A KEGG organism pathway
Organism: Contarinia nasturtii (swede midge) (Eukaryotes > Animals > Insects > Diptera)
Projected from a reference pathway through KEGG orthologs, so not all of it need apply to this organism.

## Reaction sequence 1
Step 1: 1-Phosphatidyl-D-myo-inositol => 1-Phosphatidyl-1D-myo-inositol 4-phosphate. ATP + 1-Phosphatidyl-D-myo-inositol <=> ADP + 1-Phosphatidyl-1D-myo-inositol 4-phosphate (R03361, EC 2.7.1.67). Catalysed by phosphatidylinositol 4-kinase A: Pi4KIIIalpha (116342998); phosphatidylinositol 4-kinase type 2: Pi4KIIalpha (116349450); phosphatidylinositol 4-kinase B: fwd (116337386).
Step 2: 1-Phosphatidyl-1D-myo-inositol 4-phosphate => 1-Phosphatidyl-D-myo-inositol 4,5-bisphosphate. ATP + 1-Phosphatidyl-1D-myo-inositol 4-phosphate <=> ADP + 1-Phosphatidyl-D-myo-inositol 4,5-bisphosphate (R03469, EC 2.7.1.68). Catalysed by 1-phosphatidylinositol-4-phosphate 5-kinase: PIP5K59B (116347089).
Step 3: 1-Phosphatidyl-D-myo-inositol 4,5-bisphosphate => D-myo-Inositol 1,4,5-trisphosphate. 1-Phosphatidyl-D-myo-inositol 4,5-bisphosphate + H2O <=> D-myo-Inositol 1,4,5-trisphosphate + 1,2-Diacyl-sn-glycerol (R03435, EC 3.1.4.11). Catalysed by phosphatidylinositol phospholipase C, beta: norpA (116344637), Plc21C (116340535); phosphatidylinositol phospholipase C, epsilon: 116350949.
Step 4: D-myo-Inositol 1,4,5-trisphosphate => 1D-myo-Inositol 1,3,4,5-tetrakisphosphate. ATP + D-myo-Inositol 1,4,5-trisphosphate <=> ADP + 1D-myo-Inositol 1,3,4,5-tetrakisphosphate (R03433, EC 2.7.1.127). Catalysed by 1D-myo-inositol-triphosphate 3-kinase: IP3K1 (116338198), 116350891.

## Reaction sequence 2
Step 1: 1D-myo-Inositol 1,3,4,5-tetrakisphosphate => 1D-myo-Inositol 1,3,4-trisphosphate. 1D-myo-Inositol 1,3,4,5-tetrakisphosphate + H2O <=> 1D-myo-Inositol 1,3,4-trisphosphate + Orthophosphate (R03430, EC 3.1.3.56). Catalysed by inositol polyphosphate 5-phosphatase INPP5A: 5PtaseI (116346886); inositol polyphosphate 5-phosphatase INPP5J/K: 116347734.
Step 2: 1D-myo-Inositol 1,3,4-trisphosphate => D-myo-Inositol 3,4-bisphosphate. 1D-myo-Inositol 1,3,4-trisphosphate + H2O <=> D-myo-Inositol 3,4-bisphosphate + Orthophosphate (R03427, EC 3.1.3.57). Catalysed by inositol polyphosphate 1-phosphatase: Ipp (116338877).
Step 3: D-myo-Inositol 3,4-bisphosphate => 1D-myo-Inositol 3-phosphate. D-myo-Inositol 3,4-bisphosphate + H2O <=> 1D-myo-Inositol 3-phosphate + Orthophosphate (R04372, EC 3.1.3.66). Catalysed by inositol polyphosphate-4-phosphatase: 116343882.
Step 4: 1D-myo-Inositol 3-phosphate => myo-Inositol. 1D-myo-Inositol 3-phosphate + H2O <=> myo-Inositol + Orthophosphate (R01187, EC 3.1.3.25). Catalysed by myo-inositol-1(or 4)-monophosphatase: 116340843, 116341009.

## Reaction sequence 3 (genes listed for only part of it)
Step 1: 1D-myo-Inositol 1,3,4-trisphosphate => 1D-myo-Inositol 1,3,4,6-tetrakisphosphate. Reaction R03429. No gene is listed for this step.
Step 2: 1D-myo-Inositol 1,3,4,6-tetrakisphosphate => 1D-myo-Inositol 1,3,4,5,6-pentakisphosphate. ATP + 1D-myo-Inositol 1,3,4,6-tetrakisphosphate <=> ADP + 1D-myo-Inositol 1,3,4,5,6-pentakisphosphate (R03478, EC 2.7.1.140). Catalysed by inositol-polyphosphate multikinase: Ipk2 (116343316).
Step 3: 1D-myo-Inositol 1,3,4,5,6-pentakisphosphate => Phytic acid. Phytic acid + ADP <=> 1D-myo-Inositol 1,3,4,5,6-pentakisphosphate + ATP (R05202, EC 2.7.1.158). Catalysed by inositol-pentakisphosphate 2-kinase: Ipk1 (116340477).

## Further reactions
1-Phosphatidyl-D-myo-inositol => Inositol 1-phosphate. 1-Phosphatidyl-D-myo-inositol + H2O <=> Inositol 1-phosphate + 1,2-Diacyl-sn-glycerol (R03332, EC 3.1.4.11, 4.6.1.13). Catalysed by 1-phosphatidylinositol phosphodiesterase: 116340289; phosphatidylinositol phospholipase C, beta: norpA, Plc21C; phosphatidylinositol phospholipase C, epsilon: 116350949.
Inositol 1-phosphate => myo-Inositol. Inositol 1-phosphate + H2O <=> myo-Inositol + Orthophosphate (R01185, EC 3.1.3.25). Catalysed by myo-inositol-1(or 4)-monophosphatase: 116340843, 116341009.
3-Oxopropanoate => Acetyl-CoA. 3-Oxopropanoate + CoA + NAD+ <=> Acetyl-CoA + CO2 + NADH + H+ (R00705, EC 1.2.1.18, 1.2.1.27). Catalysed by malonate-semialdehyde dehydrogenase (acetylating) / methylmalonate-semialdehyde dehydrogenase: 116339693.
3-Oxopropanoate => Acetyl-CoA. 3-Oxopropanoate + CoA + NADP+ <=> Acetyl-CoA + CO2 + NADPH + H+ (R00706, EC 1.2.1.18). Catalysed by malonate-semialdehyde dehydrogenase (acetylating) / methylmalonate-semialdehyde dehydrogenase: 116339693.
Glycerone phosphate => D-Glyceraldehyde 3-phosphate. D-Glyceraldehyde 3-phosphate <=> Glycerone phosphate (R01015, EC 5.3.1.1). Catalysed by triosephosphate isomerase (TIM): Tpi (116347885).
myo-Inositol => D-Glucuronate. myo-Inositol + Oxygen <=> D-Glucuronate + H2O (R01184, EC 1.13.99.1). Catalysed by inositol oxygenase: 116342674.
myo-Inositol => 1-Phosphatidyl-D-myo-inositol. CDP-diacylglycerol + myo-Inositol <=> CMP + 1-Phosphatidyl-D-myo-inositol (R01802, EC 2.7.8.11). Catalysed by CDP-diacylglycerol--inositol 3-phosphatidyltransferase: Pis (116350693).
1-Phosphatidyl-D-myo-inositol => 1-Phosphatidyl-1D-myo-inositol 3-phosphate. ATP + 1-Phosphatidyl-D-myo-inositol <=> ADP + 1-Phosphatidyl-1D-myo-inositol 3-phosphate (R03362, EC 2.7.1.137, 2.7.1.154). Catalysed by phosphatidylinositol 3-kinase: Pi3K59F (116349110); phosphatidylinositol-4-phosphate 3-kinase: Pi3K68D (116350892).
1-Phosphatidyl-D-myo-inositol 4,5-bisphosphate => 1-Phosphatidyl-1D-myo-inositol 4-phosphate. 1-Phosphatidyl-D-myo-inositol 4,5-bisphosphate + H2O <=> 1-Phosphatidyl-1D-myo-inositol 4-phosphate + Orthophosphate (R04404, EC 3.1.3.36). Catalysed by inositol polyphosphate 5-phosphatase INPP5B/F: Ocrl (116352589); inositol polyphosphate 5-phosphatase INPP5E: INPP5E (116339095); synaptojanin: Synj (116350703).
1-Phosphatidyl-1D-myo-inositol 4-phosphate => 1-Phosphatidyl-1D-myo-inositol 3,4-bisphosphate. ATP + 1-Phosphatidyl-1D-myo-inositol 4-phosphate <=> ADP + 1-Phosphatidyl-1D-myo-inositol 3,4-bisphosphate (R05795, EC 2.7.1.154). Catalysed by phosphatidylinositol-4-phosphate 3-kinase: Pi3K68D.
1-Phosphatidyl-1D-myo-inositol 3,4-bisphosphate => 1-Phosphatidyl-1D-myo-inositol 3-phosphate. 1-Phosphatidyl-1D-myo-inositol 3,4-bisphosphate + H2O <=> 1-Phosphatidyl-1D-myo-inositol 3-phosphate + Orthophosphate (R07299, EC 3.1.3.66). Catalysed by inositol polyphosphate-4-phosphatase: 116343882.
1-Phosphatidyl-1D-myo-inositol 3-phosphate => 1-Phosphatidyl-1D-myo-inositol 3,5-bisphosphate. ATP + 1-Phosphatidyl-1D-myo-inositol 3-phosphate <=> ADP + 1-Phosphatidyl-1D-myo-inositol 3,5-bisphosphate (R05802, EC 2.7.1.150). Catalysed by 1-phosphatidylinositol-3-phosphate 5-kinase: fab1 (116352321).
1-Phosphatidyl-1D-myo-inositol 3,5-bisphosphate => 1-Phosphatidyl-1D-myo-inositol 5-phosphate. 1-Phosphatidyl-1D-myo-inositol 3,5-bisphosphate + H2O <=> 1-Phosphatidyl-1D-myo-inositol 5-phosphate + Orthophosphate (R10928, EC 3.1.3.95). Catalysed by myotubularin-related protein 1/2: mtm (116336943); myotubularin-related protein 3/4: 116342302; myotubularin-related protein 6/7/8: Mtmr6 (116336560); myotubularin-related protein 14: EDTP (116345076).
1-Phosphatidyl-1D-myo-inositol 5-phosphate => 1-Phosphatidyl-D-myo-inositol 4,5-bisphosphate. ATP + 1-Phosphatidyl-1D-myo-inositol 5-phosphate <=> ADP + 1-Phosphatidyl-D-myo-inositol 4,5-bisphosphate (R05803, EC 2.7.1.149). Catalysed by 1-phosphatidylinositol-5-phosphate 4-kinase: PIP4K (116345408).
1-Phosphatidyl-D-myo-inositol 4,5-bisphosphate => Phosphatidylinositol-3,4,5-trisphosphate. ATP + 1-Phosphatidyl-D-myo-inositol 4,5-bisphosphate <=> ADP + Phosphatidylinositol-3,4,5-trisphosphate (R04545, EC 2.7.1.153). Catalysed by phosphatidylinositol-4,5-bisphosphate 3-kinase catalytic subunit alpha/beta/delta: Pi3K92E (116339338).
Phosphatidylinositol-3,4,5-trisphosphate => 1-Phosphatidyl-1D-myo-inositol 3,4-bisphosphate. Phosphatidylinositol-3,4,5-trisphosphate + H2O <=> 1-Phosphatidyl-1D-myo-inositol 3,4-bisphosphate + Orthophosphate (R09827, EC 3.1.3.36). Catalysed by inositol polyphosphate 5-phosphatase INPP5B/F: Ocrl; inositol polyphosphate 5-phosphatase INPP5E: INPP5E; synaptojanin: Synj.
1-Phosphatidyl-1D-myo-inositol 3,5-bisphosphate => 1-Phosphatidyl-1D-myo-inositol 3-phosphate. 1-Phosphatidyl-1D-myo-inositol 3,5-bisphosphate + H2O <=> 1-Phosphatidyl-1D-myo-inositol 3-phosphate + Orthophosphate (R12124, EC 3.1.3.-). Catalysed by phosphatidylinositol 3,5-bisphosphate 5-phosphatase: FIG4 (116349884).
1-Phosphatidyl-1D-myo-inositol 4-phosphate => 1-Phosphatidyl-D-myo-inositol. 1-Phosphatidyl-1D-myo-inositol 4-phosphate + H2O <=> 1-Phosphatidyl-D-myo-inositol + Orthophosphate (R11680, EC 3.1.3.-). Catalysed by phosphatidylinositol 4-phosphatase: Sac1 (116341968).
D-myo-Inositol 1,4,5-trisphosphate => 1D-myo-Inositol 1,4-bisphosphate. D-myo-Inositol 1,4,5-trisphosphate + H2O <=> 1D-myo-Inositol 1,4-bisphosphate + Orthophosphate (R03394, EC 3.1.3.56). Catalysed by inositol polyphosphate 5-phosphatase INPP5A: 5PtaseI; inositol polyphosphate 5-phosphatase INPP5J/K: 116347734.
1D-myo-Inositol 1,4-bisphosphate => myo-Inositol 4-phosphate. 1D-myo-Inositol 1,4-bisphosphate + H2O <=> myo-Inositol 4-phosphate + Orthophosphate (R03393, EC 3.1.3.57). Catalysed by inositol polyphosphate 1-phosphatase: Ipp.
myo-Inositol 4-phosphate => myo-Inositol. myo-Inositol 4-phosphate + H2O <=> myo-Inositol + Orthophosphate (R01186, EC 3.1.3.25). Catalysed by myo-inositol-1(or 4)-monophosphatase: 116340843, 116341009.
D-myo-Inositol 1,4,5-trisphosphate => 1D-myo-Inositol 1,4,5,6-tetrakisphosphate. ATP + D-myo-Inositol 1,4,5-trisphosphate <=> ADP + 1D-myo-Inositol 1,4,5,6-tetrakisphosphate (R05800, EC 2.7.1.151). Catalysed by inositol-polyphosphate multikinase: Ipk2.
1D-myo-Inositol 1,4,5,6-tetrakisphosphate => 1D-myo-Inositol 1,3,4,5,6-pentakisphosphate. ATP + 1D-myo-Inositol 1,4,5,6-tetrakisphosphate <=> ADP + 1D-myo-Inositol 1,3,4,5,6-pentakisphosphate (R05801, EC 2.7.1.151). Catalysed by inositol-polyphosphate multikinase: Ipk2.
1D-myo-Inositol 1,3,4,5-tetrakisphosphate => D-myo-Inositol 1,4,5-trisphosphate. 1D-myo-Inositol 1,3,4,5-tetrakisphosphate + H2O <=> D-myo-Inositol 1,4,5-trisphosphate + Orthophosphate (R03434, EC 3.1.3.62). Catalysed by multiple inositol-polyphosphate phosphatase / 2,3-bisphosphoglycerate 3-phosphatase: 116337592, 116337751, 116338168, 116338169, 116338289, 116346521, 116340520, 116341371, 116349789.
D-Glucose 6-phosphate <=> 1D-myo-Inositol 3-phosphate (R07324, EC 5.5.1.4). Catalysed by myo-inositol-1-phosphate synthase: Inos (116342171).

The pathway described above: Inositol phosphate metabolism - Contarinia nasturtii (swede midge)
KEGG pathway cns00562
Class: Metabolism > Carbohydrate metabolism

## Modules complete in this genome
Inositol phosphate metabolism, PI=> PIP2 => Ins(1,4,5)P3 => Ins(1,3,4,5)P4 (M00130)
Inositol phosphate metabolism, Ins(1,3,4,5)P4 => Ins(1,3,4)P3 => myo-inositol (M00131)
